# Alanine, aspartate and glutamate metabolism - Rhizobium gallicum bv. gallicum
KEGG pathway rga00250
Organism: Rhizobium gallicum bv. gallicum (Prokaryotes > Bacteria > Alphaproteobacteria > Rhizobium)
Projected from a reference pathway through KEGG orthologs, so not all of it need apply to this organism.
Class: Metabolism > Amino acid metabolism

GABA (gamma-Aminobutyrate) shunt (module M00027, partly present)
(1) L-Glutamate => 4-Aminobutanoate. Reaction R00261. No gene is listed for this step.
(2) 4-Aminobutanoate <=> Succinate semialdehyde. 4-Aminobutanoate + 2-Oxoglutarate <=> Succinate semialdehyde + L-Glutamate (R01648, EC 2.6.1.19). Catalysed by 4-aminobutyrate aminotransferase: gabT (RGR602_CH00101).
(3) Succinate semialdehyde => Succinate. Succinate semialdehyde + NAD+ + H2O <=> Succinate + NADH + H+ (R00713, EC 1.2.1.16). Catalysed by succinate-semialdehyde dehydrogenase / glutarate-semialdehyde dehydrogenase: RGR602_PA00050, gabD-2 (RGR602_CH00654), RGR602_CH00661, gabD-4 (RGR602_PB00464), gabD-1 (RGR602_CH00100), gabD-3 (RGR602_PA00114). Alternatively: Succinate semialdehyde + NADP+ + H2O <=> Succinate + NADPH + H+ (R00714, EC 1.2.1.16, 1.2.1.79). Catalysed by succinate-semialdehyde dehydrogenase / glutarate-semialdehyde dehydrogenase: RGR602_PA00050, gabD-2, RGR602_CH00661, gabD-4, gabD-1, gabD-3.

Further reactions
  L-Glutamate <=> Ammonia + 2-Oxoglutarate. L-Glutamate + NAD+ + H2O <=> 2-Oxoglutarate + Ammonia + NADH + H+ (R00243, EC 1.4.1.2, 1.4.1.3). Catalysed by glutamate dehydrogenase (NAD(P)+): RGR602_PB00366; glutamate dehydrogenase: gdhB (RGR602_CH04029).
  L-Glutamate <=> Ammonia + 2-Oxoglutarate. L-Glutamate + NADP+ + H2O <=> 2-Oxoglutarate + Ammonia + NADPH + H+ (R00248, EC 1.4.1.13, 1.4.1.3). Catalysed by glutamate dehydrogenase (NAD(P)+): RGR602_PB00366; glutamate synthase (NADPH) large chain: gltB (RGR602_CH03464); glutamate synthase (NADPH) small chain: gltD (RGR602_CH03462).
  L-Glutamine + 2-Oxoglutarate => L-Glutamate. 2 L-Glutamate + NADP+ <=> L-Glutamine + 2-Oxoglutarate + NADPH + H+ (R00114, EC 1.4.1.13). Catalysed by glutamate synthase (NADPH) large chain: gltB; glutamate synthase (NADPH) small chain: gltD.
  L-Glutamate => L-Glutamine. ATP + L-Glutamate + Ammonia <=> ADP + Orthophosphate + L-Glutamine (R00253, EC 6.3.1.2). Catalysed by glutamine synthetase: RGR602_CH02538, glnII (RGR602_CH00205), glnA (RGR602_CH01894), RGR602_CH01240, RGR602_CH00764.
  L-Glutamine => Ammonia + L-Glutamate. L-Glutamine + H2O <=> L-Glutamate + Ammonia (R00256, EC 3.5.1.2, 6.3.5.5). Catalysed by glutaminase: glsA (RGR602_CH02101); carbamoyl-phosphate synthase large subunit: RGR602_PC01066, carB (RGR602_CH02614); carbamoyl-phosphate synthase small subunit: carA (RGR602_CH02605); phosphoribosylformylglycinamidine synthase subunit PurQ / glutaminase: purQ (RGR602_CH02085).
  L-Glutamine => Carbamoyl phosphate. 2 ATP + L-Glutamine + HCO3- + H2O <=> 2 ADP + Orthophosphate + L-Glutamate + Carbamoyl phosphate (R00575, EC 6.3.5.5). Catalysed by carbamoyl-phosphate synthase large subunit: RGR602_PC01066, carB; carbamoyl-phosphate synthase small subunit: carA.
  L-Glutamine => D-Glucosamine 6-phosphate. L-Glutamine + D-Fructose 6-phosphate <=> L-Glutamate + D-Glucosamine 6-phosphate (R00768, EC 2.6.1.16). Catalysed by glutamine---fructose-6-phosphate transaminase (isomerizing): RGR602_CH03925, RGR602_PB00104, nodM (RGR602_PB00179), glmS (RGR602_CH01885).
  L-Glutamine => 5-Phosphoribosylamine. 5-Phosphoribosylamine + Diphosphate + L-Glutamate <=> L-Glutamine + 5-Phospho-alpha-D-ribose 1-diphosphate + H2O (R01072, EC 2.4.2.14). Catalysed by amidophosphoribosyltransferase: purF (RGR602_CH01324).
  (S)-1-Pyrroline-5-carboxylate <=> L-Glutamate. (S)-1-Pyrroline-5-carboxylate + NAD+ + 2 H2O <=> L-Glutamate + NADH + H+ (R00707, EC 1.2.1.88). Catalysed by RHH-type transcriptional regulator, proline utilization regulon repressor / proline dehydrogenase / delta 1-pyrroline-5-carboxylate dehydrogenase: putA (RGR602_PC01651).
  (S)-1-Pyrroline-5-carboxylate <=> L-Glutamate. (S)-1-Pyrroline-5-carboxylate + NADP+ + 2 H2O <=> L-Glutamate + NADPH + H+ (R00708, EC 1.2.1.88). Catalysed by RHH-type transcriptional regulator, proline utilization regulon repressor / proline dehydrogenase / delta 1-pyrroline-5-carboxylate dehydrogenase: putA.
  Pyruvate => L-Alanine. L-Alanine + NAD+ + H2O <=> Pyruvate + Ammonia + NADH + H+ (R00396, EC 1.4.1.1). Catalysed by alanine dehydrogenase: ald (RGR602_CH01656).
  L-Aspartate <=> Oxaloacetate. L-Aspartate + 2-Oxoglutarate <=> Oxaloacetate + L-Glutamate (R00355, EC 2.6.1.1). Catalysed by aspartate aminotransferase: aatA-1 (RGR602_CH02629), aatB (RGR602_PC00452), aatA-2 (RGR602_PC01981).
  L-Aspartate => Oxaloacetate. L-Aspartate + H2O + Oxygen <=> Oxaloacetate + Ammonia + Hydrogen peroxide (R00357, EC 1.4.3.16). Catalysed by L-aspartate oxidase: nadB (RGR602_CH01078).
  L-Aspartate <=> D-Aspartate (R00491, EC 5.1.1.13). Catalysed by aspartate racemase: RGR602_CH02417.
  L-Aspartate => N6-(1,2-Dicarboxyethyl)-AMP. GTP + IMP + L-Aspartate <=> GDP + Orthophosphate + N6-(1,2-Dicarboxyethyl)-AMP (R01135, EC 6.3.4.4). Catalysed by adenylosuccinate synthase: purA (RGR602_CH02973).
  N6-(1,2-Dicarboxyethyl)-AMP => Fumarate. N6-(1,2-Dicarboxyethyl)-AMP <=> Fumarate + AMP (R01083, EC 4.3.2.2). Catalysed by adenylosuccinate lyase: purB (RGR602_CH02078).
  L-Aspartate => N-Carbamoyl-L-aspartate. Carbamoyl phosphate + L-Aspartate <=> Orthophosphate + N-Carbamoyl-L-aspartate (R01397, EC 2.1.3.2). Catalysed by aspartate carbamoyltransferase catalytic subunit: pyrB (RGR602_CH01510).
  L-Aspartate => N-(L-Arginino)succinate. ATP + L-Citrulline + L-Aspartate <=> AMP + Diphosphate + N-(L-Arginino)succinate (R01954, EC 6.3.4.5). Catalysed by argininosuccinate synthase: argG (RGR602_CH03839).
  N-(L-Arginino)succinate => Fumarate. N-(L-Arginino)succinate <=> Fumarate + L-Arginine (R01086, EC 4.3.2.1). Catalysed by argininosuccinate lyase: argH-2 (RGR602_PB00322), argH-1 (RGR602_CH03717).
